A KEGG organism pathway
Organism: Salmonella enterica subsp. enterica serovar Enteritidis EC20090193 (Prokaryotes > Bacteria > Enterobacteria > Salmonella)
Derived from the reference map by orthology, which does not show that the pathway is active here.

## Reaction sequence 1
1) D-Glucuronate <=> D-Fructuronate (R01482, EC 5.3.1.12). Catalysed by glucuronate isomerase: AU37_15160.
2) D-Fructuronate <=> D-Mannonate. D-Mannonate + NAD+ <=> D-Fructuronate + NADH + H+ (R02454, EC 1.1.1.57). Catalysed by fructuronate reductase: AU37_07970, AU37_15155.
3) D-Mannonate <=> 2-Dehydro-3-deoxy-D-gluconate. D-Mannonate <=> 2-Dehydro-3-deoxy-D-gluconate + H2O (R05606, EC 4.2.1.8). Catalysed by mannonate dehydratase: AU37_15150; mannonate dehydratase: AU37_07415, AU37_07985.
4) 2-Dehydro-3-deoxy-D-gluconate <=> 2-Dehydro-3-deoxy-6-phospho-D-gluconate. ATP + 2-Dehydro-3-deoxy-D-gluconate <=> ADP + 2-Dehydro-3-deoxy-6-phospho-D-gluconate (R01541, EC 2.7.1.45). Catalysed by 2-dehydro-3-deoxygluconokinase: AU37_17715.
5) 2-Dehydro-3-deoxy-6-phospho-D-gluconate <=> Pyruvate + D-Glyceraldehyde 3-phosphate. 2-Dehydro-3-deoxy-6-phospho-D-gluconate <=> D-Glyceraldehyde 3-phosphate + Pyruvate (R05605, EC 4.1.2.14). Catalysed by 2-dehydro-3-deoxyphosphogluconate aldolase / (4S)-4-hydroxy-2-oxoglutarate aldolase: AU37_05780; 2-dehydro-3-deoxy-phosphogluconate aldolase: AU37_18515.

## Further reactions
UDP-glucose <=> UDP-glucuronate. UDP-glucose + H2O + 2 NAD+ <=> UDP-glucuronate + 2 NADH + 2 H+ (R00286, EC 1.1.1.22). Catalysed by UDPglucose 6-dehydrogenase: AU37_10500.
Xylitol <=> D-Xylulose. Xylitol + NAD+ <=> D-Xylulose + NADH + H+ (R01896, EC 1.1.1.14). Catalysed by L-iditol 2-dehydrogenase: AU37_09090.
D-Xylulose <=> D-Xylulose 5-phosphate. ATP + D-Xylulose <=> ADP + D-Xylulose 5-phosphate (R01639, EC 2.7.1.17). Catalysed by xylulokinase: AU37_17975.
Pectin => Pectate. Pectin + n H2O <=> n Methanol + Pectate (R02362, EC 3.1.1.11). Catalysed by pectinesterase: AU37_03790.
D-Glucose 1-phosphate => UDP-glucose. UTP + D-Glucose 1-phosphate <=> Diphosphate + UDP-glucose (R00289, EC 2.7.7.9). Catalysed by UTP--glucose-1-phosphate uridylyltransferase: AU37_06600, AU37_10595.
D-Galacturonate <=> D-Tagaturonate (R01983, EC 5.3.1.12). Catalysed by glucuronate isomerase: AU37_15160.
D-Altronate => 2-Dehydro-3-deoxy-D-gluconate. D-Altronate <=> 2-Dehydro-3-deoxy-D-gluconate + H2O (R01540, EC 4.2.1.7). Catalysed by altronate dehydratase small subunit: AU37_03160; altronate dehydratase large subunit: AU37_03165.
L-Gulonate <=> D-Fructuronate. L-Gulonate + NAD+ <=> D-Fructuronate + NADH + H+ (R10848, EC 1.1.1.380). Catalysed by L-gulonate 5-dehydrogenase: AU37_07980.
3-Dehydro-L-gulonate <=> (4R,5S)-4,5,6-Trihydroxy-2,3-dioxohexanoate. 3-Dehydro-L-gulonate + NAD+ <=> (4R,5S)-4,5,6-Trihydroxy-2,3-dioxohexanoate + NADH + H+ (R02637, EC 1.1.1.130). Catalysed by 3-dehydro-L-gulonate 2-dehydrogenase: AU37_18020.
3-Dehydro-L-gulonate <=> (4R,5S)-4,5,6-Trihydroxy-2,3-dioxohexanoate. 3-Dehydro-L-gulonate + NADP+ <=> (4R,5S)-4,5,6-Trihydroxy-2,3-dioxohexanoate + NADPH + H+ (R02639, EC 1.1.1.130). Catalysed by 3-dehydro-L-gulonate 2-dehydrogenase: AU37_18020.
3-Dehydro-L-gulonate => 3-Dehydro-L-gulonate 6-phosphate. 3-Dehydro-L-gulonate + ATP <=> 3-Dehydro-L-gulonate 6-phosphate + ADP (R07127, EC 2.7.1.53). Catalysed by L-xylulokinase: AU37_18050.
3-Dehydro-L-gulonate 6-phosphate => L-Xylulose 5-phosphate. 3-Dehydro-L-gulonate 6-phosphate + H+ <=> L-Xylulose 5-phosphate + CO2 (R07125, EC 4.1.1.85). Catalysed by 3-dehydro-L-gulonate-6-phosphate decarboxylase: sgbH (AU37_18055), ulaD (AU37_21470).
L-Xylulose <=> L-Xylulose 5-phosphate. ATP + L-Xylulose <=> ADP + L-Xylulose 5-phosphate (R01901, EC 2.7.1.53). Catalysed by L-xylulokinase: AU37_18050.
L-Xylulose <=> L-Xylulose 1-phosphate. ATP + L-Xylulose <=> ADP + L-Xylulose 1-phosphate (R01902, EC 2.7.1.5). Catalysed by rhamnulokinase: AU37_19850.
L-Xylulose 1-phosphate <=> Glycerone phosphate + Glycolaldehyde (R01785, EC 4.1.2.19). Catalysed by rhamnulose-1-phosphate aldolase: AU37_19840.
2-Dehydro-3-deoxy-D-xylonate <=> Pyruvate. 2-Dehydro-3-deoxy-D-xylonate <=> Pyruvate + Glycolaldehyde (R01782, EC 4.1.2.28). Catalysed by 2-dehydro-3-deoxy-D-pentonate aldolase: AU37_17315.
D-Xylose <=> D-Xylulose (R01432, EC 5.3.1.5). Catalysed by xylose isomerase: AU37_17980.
5-Dehydro-4-deoxy-D-glucuronate <=> (4S)-4,6-Dihydroxy-2,5-dioxohexanoate (R04383, EC 5.3.1.17). Catalysed by 4-deoxy-L-threo-5-hexosulose-uronate ketol-isomerase: AU37_14545.
2-Dehydro-3-deoxy-D-gluconate <=> (4S)-4,6-Dihydroxy-2,5-dioxohexanoate. 2-Dehydro-3-deoxy-D-gluconate + NAD+ <=> (4S)-4,6-Dihydroxy-2,5-dioxohexanoate + NADH + H+ (R01542, EC 1.1.1.127). Catalysed by 2-dehydro-3-deoxy-D-gluconate 5-dehydrogenase: AU37_14540.
D-Ribulose 5-phosphate <=> D-Xylulose 5-phosphate (R01529, EC 5.1.3.1). Catalysed by ribulose-phosphate 3-epimerase: AU37_17075, AU37_20020.
D-Arabinose <=> D-Ribulose (R01577, EC 5.3.1.3). Catalysed by L-fucose/D-arabinose isomerase: fucI (AU37_14330).
D-Ribulose <=> D-Ribulose 5-phosphate. ATP + D-Ribulose <=> ADP + D-Ribulose 5-phosphate (R01526, EC 2.7.1.16). Catalysed by L-ribulokinase: AU37_00510.
D-Ribulose => D-Ribulose 1-phosphate. ATP + D-Ribulose <=> ADP + D-Ribulose 1-phosphate (R12695, EC 2.7.1.51). Catalysed by L-fuculokinase: AU37_14335.
D-Ribulose 1-phosphate <=> Glycerone phosphate + Glycolaldehyde (R12696, EC 4.1.2.17). Catalysed by L-fuculose-phosphate aldolase: AU37_14320.
L-Arabinose <=> L-Ribulose (R01761, EC 5.3.1.4). Catalysed by L-arabinose isomerase: AU37_00505.
L-Ribulose <=> L-Ribulose 5-phosphate. ATP + L-Ribulose <=> ADP + L-Ribulose 5-phosphate (R02439, EC 2.7.1.16). Catalysed by L-ribulokinase: AU37_00510.
L-Ribulose 5-phosphate <=> L-Xylulose 5-phosphate (R03244, EC 5.1.3.22). Catalysed by L-ribulose-5-phosphate 3-epimerase: AU37_18060, AU37_21475.
L-Ribulose 5-phosphate <=> D-Xylulose 5-phosphate (R05850, EC 5.1.3.4). Catalysed by L-ribulose-5-phosphate 4-epimerase: araD (AU37_00500), araD (AU37_18065), araD (AU37_21480).

## Compounds on the reference map, across all species
Pyruvate; 2-Oxoglutarate; UDP-glucose; D-Glucose 1-phosphate; Glycerone phosphate; Glycerol; UDP-glucuronate; D-Xylose; D-Glucuronate; D-Ribulose 5-phosphate; 2-Dehydro-3-deoxy-D-gluconate; D-Arabinose; D-Xylulose 5-phosphate; L-Arabinose; Glycolaldehyde; D-Ribulose; D-Xylulose; L-Xylulose; D-Galacturonate; Xylitol; 2,5-Dioxopentanoate; Pectate; Ribitol; D-Lyxose; D-Xylonate; L-Ribulose; D-Mannonate; L-Arabitol; D-Tagaturonate; 3-Dehydro-L-gulonate; Pectin; CDP-ribitol; L-Gulonate; D-Altronate; D-Fructuronate; D-Ribitol 5-phosphate; L-Ribulose 5-phosphate; L-Lyxose; D-Arabitol; D-Xylonolactone; Digalacturonate; L-Glyceraldehyde; D-Xylono-1,4-lactone; beta-D-Glucuronoside; L-Xylulose 5-phosphate; 2-Dehydro-3-deoxy-D-xylonate; 5-Dehydro-4-deoxy-D-glucuronate; (4S)-4,6-Dihydroxy-2,5-dioxohexanoate; (4R,5S)-4,5,6-Trihydroxy-2,3-dioxohexanoate; D-Glucuronate 1-phosphate; L-Xylonate; L-Lyxonate; 4-(4-Deoxy-alpha-D-gluc-4-enuronosyl)-D-galacturonate; L-Xylulose 1-phosphate; 3-Dehydro-L-gulonate 6-phosphate; L-Galactonate; 2-Dehydro-3-deoxy-L-galactonate; D-Ribulose 1-phosphate; 4-Deoxy-L-threo-hex-4-enopyranuronate

Name of this pathway: Pentose and glucuronate interconversions - Salmonella enterica subsp. enterica serovar Enteritidis EC20090193
KEGG pathway seno00040
Class: Metabolism > Carbohydrate metabolism

## Modules complete in this genome
Glucuronate degradation, glucuronate => pyruvate + glyceraldehyde-3P (M00061)

## Related pathways
Glycolysis / Gluconeogenesis; Citrate cycle (TCA cycle); Pentose phosphate pathway; Galactose metabolism; Ascorbate and aldarate metabolism; Starch and sucrose metabolism; Amino sugar and nucleotide sugar metabolism; Glycerolipid metabolism; Inositol phosphate metabolism; Riboflavin metabolism
